A KEGG organism pathway
Organism: Paenibacillus larvae (Prokaryotes > Bacteria > Bacilli > Paenibacillus)
Genes are placed on KEGG's reference pathway by orthology. The organism may not use every step.

Reactions:
* L-Leucine <=> 4-Methyl-2-oxopentanoate. L-Leucine + 2-Oxoglutarate <=> 4-Methyl-2-oxopentanoate + L-Glutamate (R01090, EC 2.6.1.42). Catalysed by branched-chain amino acid aminotransferase: ilvK (ERIC2_c17900), ilvE (ERIC2_c28070).
* 4-Methyl-2-oxopentanoate + Thiamin diphosphate => 3-Methyl-1-hydroxybutyl-ThPP. 4-Methyl-2-oxopentanoate + Thiamin diphosphate <=> 3-Methyl-1-hydroxybutyl-ThPP + CO2 (R07601, EC 1.2.4.4). Catalysed by 2-oxoisovalerate dehydrogenase E1 component subunit alpha: pdhA2 (ERIC2_c09870), bfmBAA (ERIC2_c12560); 2-oxoisovalerate dehydrogenase E1 component subunit beta: pdhB2 (ERIC2_c09880), bfmBAB (ERIC2_c12570).
* 3-Methyl-1-hydroxybutyl-ThPP + Enzyme N6-(lipoyl)lysine <=> [Dihydrolipoyllysine-residue (2-methylpropanoyl)transferase] S-(3-methylbutanoyl)dihydrolipoyllysine + Thiamin diphosphate (R07602, EC 1.2.4.4). Catalysed by 2-oxoisovalerate dehydrogenase E1 component subunit alpha: pdhA2, bfmBAA; 2-oxoisovalerate dehydrogenase E1 component subunit beta: pdhB2, bfmBAB.
* [Dihydrolipoyllysine-residue (2-methylpropanoyl)transferase] S-(3-methylbutanoyl)dihydrolipoyllysine => 3-Methylbutanoyl-CoA + Enzyme N6-(dihydrolipoyl)lysine. 3-Methylbutanoyl-CoA + Enzyme N6-(dihydrolipoyl)lysine <=> CoA + [Dihydrolipoyllysine-residue (2-methylpropanoyl)transferase] S-(3-methylbutanoyl)dihydrolipoyllysine (R04097, EC 2.3.1.168). Catalysed by 2-oxoisovalerate dehydrogenase E2 component (dihydrolipoyl transacylase): pdhC2 (ERIC2_c09890), bfmBB (ERIC2_c12580).
* Enzyme N6-(dihydrolipoyl)lysine => Enzyme N6-(lipoyl)lysine. Enzyme N6-(dihydrolipoyl)lysine + NAD+ <=> Enzyme N6-(lipoyl)lysine + NADH + H+ (R07618, EC 1.8.1.4). Catalysed by dihydrolipoyl dehydrogenase: pdhD1 (ERIC2_c09480), pdhD2 (ERIC2_c09900), bfmBC (ERIC2_c12550).
* 3-Methyl-2-oxobutanoic acid + Thiamin diphosphate => 2-Methyl-1-hydroxypropyl-ThPP. 3-Methyl-2-oxobutanoic acid + Thiamin diphosphate <=> 2-Methyl-1-hydroxypropyl-ThPP + CO2 (R07599, EC 1.2.4.4). Catalysed by 2-oxoisovalerate dehydrogenase E1 component subunit alpha: pdhA2, bfmBAA; 2-oxoisovalerate dehydrogenase E1 component subunit beta: pdhB2, bfmBAB.
* 2-Methyl-1-hydroxypropyl-ThPP + Enzyme N6-(lipoyl)lysine <=> [Dihydrolipoyllysine-residue (2-methylpropanoyl)transferase] S-(2-methylpropanoyl)dihydrolipoyllysine + Thiamin diphosphate (R07600, EC 1.2.4.4). Catalysed by 2-oxoisovalerate dehydrogenase E1 component subunit alpha: pdhA2, bfmBAA; 2-oxoisovalerate dehydrogenase E1 component subunit beta: pdhB2, bfmBAB.
* (S)-3-Methyl-2-oxopentanoic acid + Thiamin diphosphate => 2-Methyl-1-hydroxybutyl-ThPP. (S)-3-Methyl-2-oxopentanoic acid + Thiamin diphosphate <=> 2-Methyl-1-hydroxybutyl-ThPP + CO2 (R07603, EC 1.2.4.4). Catalysed by 2-oxoisovalerate dehydrogenase E1 component subunit alpha: pdhA2, bfmBAA; 2-oxoisovalerate dehydrogenase E1 component subunit beta: pdhB2, bfmBAB.
* Enzyme N6-(lipoyl)lysine + 2-Methyl-1-hydroxybutyl-ThPP => [Dihydrolipoyllysine-residue (2-methylpropanoyl)transferase] S-(2-methylbutanoyl)dihydrolipoyllysine + Thiamin diphosphate. 2-Methyl-1-hydroxybutyl-ThPP + Enzyme N6-(lipoyl)lysine <=> [Dihydrolipoyllysine-residue (2-methylpropanoyl)transferase] S-(2-methylbutanoyl)dihydrolipoyllysine + Thiamin diphosphate (R07604, EC 1.2.4.4). Catalysed by 2-oxoisovalerate dehydrogenase E1 component subunit alpha: pdhA2, bfmBAA; 2-oxoisovalerate dehydrogenase E1 component subunit beta: pdhB2, bfmBAB.
* [Dihydrolipoyllysine-residue (2-methylpropanoyl)transferase] S-(2-methylbutanoyl)dihydrolipoyllysine => (S)-2-Methylbutanoyl-CoA + Enzyme N6-(dihydrolipoyl)lysine. (S)-2-Methylbutanoyl-CoA + Enzyme N6-(dihydrolipoyl)lysine <=> CoA + [Dihydrolipoyllysine-residue (2-methylpropanoyl)transferase] S-(2-methylbutanoyl)dihydrolipoyllysine (R03174, EC 2.3.1.168). Catalysed by 2-oxoisovalerate dehydrogenase E2 component (dihydrolipoyl transacylase): pdhC2, bfmBB.
* 2-Methylbut-2-enoyl-CoA => (2S,3S)-3-Hydroxy-2-methylbutanoyl-CoA. (2S,3S)-3-Hydroxy-2-methylbutanoyl-CoA <=> 2-Methylbut-2-enoyl-CoA + H2O (R04204, EC 4.2.1.17). Catalysed by enoyl-CoA hydratase: ERIC2_c10000.
* 2-Methylacetoacetyl-CoA => Propanoyl-CoA + Acetyl-CoA. Propanoyl-CoA + Acetyl-CoA <=> CoA + 2-Methylacetoacetyl-CoA (R00927, EC 2.3.1.16). Catalysed by acetyl-CoA acyltransferase: fadA (ERIC2_c15400).
* Acetyl-CoA <=> Acetoacetyl-CoA. 2 Acetyl-CoA <=> CoA + Acetoacetyl-CoA (R00238, EC 2.3.1.16). Catalysed by acetyl-CoA acyltransferase: fadA.
* [Dihydrolipoyllysine-residue (2-methylpropanoyl)transferase] S-(2-methylpropanoyl)dihydrolipoyllysine => 2-Methylpropanoyl-CoA + Enzyme N6-(dihydrolipoyl)lysine. 2-Methylpropanoyl-CoA + Enzyme N6-(dihydrolipoyl)lysine <=> CoA + [Dihydrolipoyllysine-residue (2-methylpropanoyl)transferase] S-(2-methylpropanoyl)dihydrolipoyllysine (R02662, EC 2.3.1.168). Catalysed by 2-oxoisovalerate dehydrogenase E2 component (dihydrolipoyl transacylase): pdhC2, bfmBB.
* 2-Methylprop-2-enoyl-CoA => (S)-3-Hydroxyisobutyryl-CoA. 2-Methylprop-2-enoyl-CoA + H2O <=> (S)-3-Hydroxyisobutyryl-CoA (R04224, EC 4.2.1.17). Catalysed by enoyl-CoA hydratase: ERIC2_c10000.
* (S)-Methylmalonate semialdehyde => Methylmalonate. (S)-Methylmalonate semialdehyde + NAD+ + H2O <=> Methylmalonate + NADH + H+ (R03869, EC 1.2.1.3). Catalysed by aldehyde dehydrogenase (NAD+): dhaS (ERIC2_c20610).
* 3-Methylcrotonyl-CoA <=> 3-Hydroxyisovaleryl-CoA. 3-Hydroxyisovaleryl-CoA <=> 3-Methylcrotonyl-CoA + H2O (R04137, EC 4.2.1.17). Catalysed by enoyl-CoA hydratase: ERIC2_c10000.
* L-Valine <=> 3-Methyl-2-oxobutanoic acid. L-Valine + 2-Oxoglutarate <=> 3-Methyl-2-oxobutanoic acid + L-Glutamate (R01214, EC 2.6.1.42). Catalysed by branched-chain amino acid aminotransferase: ilvK, ilvE.
* (R)-3-Amino-2-methylpropanoate <=> 2-Methyl-3-oxopropanoate. (R)-3-Amino-2-methylpropanoate + Pyruvate <=> 2-Methyl-3-oxopropanoate + L-Alanine (R02050, EC 2.6.1.40). Catalysed by alanine-glyoxylate transaminase / (R)-3-amino-2-methylpropionate-pyruvate transaminase: ERIC2_c05020.
* 2-Methyl-3-oxopropanoate => Propanoyl-CoA. 2-Methyl-3-oxopropanoate + CoA + NAD+ <=> Propanoyl-CoA + CO2 + NADH + H+ (R00922, EC 1.2.1.27). Catalysed by malonate-semialdehyde dehydrogenase (acetylating) / methylmalonate-semialdehyde dehydrogenase: iolA3 (ERIC2_c08120).
* L-Isoleucine <=> (S)-3-Methyl-2-oxopentanoic acid. L-Isoleucine + 2-Oxoglutarate <=> (S)-3-Methyl-2-oxopentanoic acid + L-Glutamate (R02199, EC 2.6.1.42). Catalysed by branched-chain amino acid aminotransferase: ilvK, ilvE.

This pathway is Valine, leucine and isoleucine degradation - Paenibacillus larvae.
KEGG pathway plv00280
Class: Metabolism > Amino acid metabolism
